MapMan bin: Multi-process regulation > phosphatidylinositol and inositol phosphate system > biosynthesis > inositol phosphate kinase activities
Species: Lupinus albus
Database: MapMan bin assignment (PLAZA 5.0)
Identifier: 27.5.1.5
Parent bin: Multi-process regulation > phosphatidylinositol and inositol phosphate system > biosynthesis
Child terms with annotated genes: Multi-process regulation > phosphatidylinositol and inositol phosphate system > biosynthesis > inositol phosphate kinase activities > inositol pentakisphosphate kinase (IPK1) (2); Multi-process regulation > phosphatidylinositol and inositol phosphate system > biosynthesis > inositol phosphate kinase activities > inositol polyphosphate multikinase (IPK2) (2); Multi-process regulation > phosphatidylinositol and inositol phosphate system > biosynthesis > inositol phosphate kinase activities > inositol polyphosphate kinase (ITPK) (8); Multi-process regulation > phosphatidylinositol and inositol phosphate system > biosynthesis > inositol phosphate kinase activities > inositol trisphosphate kinase (ITPK4) (2); Multi-process regulation > phosphatidylinositol and inositol phosphate system > biosynthesis > inositol phosphate kinase activities > bifunctional inositol pyrophosphate kinase and phosphatase (VIP) (3)

Multi-process regulation > phosphatidylinositol and inositol phosphate system > biosynthesis > inositol phosphate kinase activities > inositol pentakisphosphate kinase (IPK1) (2):
Lalb_Chr22g0354631, Lalb_Chr23g0266531

Multi-process regulation > phosphatidylinositol and inositol phosphate system > biosynthesis > inositol phosphate kinase activities > inositol polyphosphate multikinase (IPK2) (2):
- Lalb_Chr03g0033871
- Lalb_Chr19g0131951

Multi-process regulation > phosphatidylinositol and inositol phosphate system > biosynthesis > inositol phosphate kinase activities > inositol polyphosphate kinase (ITPK) (8):
- Lalb_Chr02g0144861
- Lalb_Chr21g0307961
- Lalb_Chr05g0228801
- Lalb_Chr07g0182771
- Lalb_Chr08g0242821
- Lalb_Chr08g0236541
- Lalb_Chr11g0064661
- Lalb_Chr09g0334711

Multi-process regulation > phosphatidylinositol and inositol phosphate system > biosynthesis > inositol phosphate kinase activities > inositol trisphosphate kinase (ITPK4) (2):
- Lalb_Chr15g0084751
- Lalb_Chr18g0053291

Multi-process regulation > phosphatidylinositol and inositol phosphate system > biosynthesis > inositol phosphate kinase activities > bifunctional inositol pyrophosphate kinase and phosphatase (VIP) (3):
Lalb_Chr21g0318991, Lalb_Chr06g0175521, Lalb_Chr02g0159481
